MapMan bin: Nutrient uptake > nitrogen assimilation > ammonium assimilation > glutamine synthetase activities > cytosolic glutamine synthetase (GLN1)
Species: Oryza alta
Database: MapMan bin assignment (PLAZA 5.0)
Identifier: 25.1.4.1.1
Parent bin: Nutrient uptake > nitrogen assimilation > ammonium assimilation > glutamine synthetase activities

Genes assigned to this bin (5):
GWHGAZTO001252, GWHGAZTO020655, GWHGAZTO022849, GWHGAZTO072290, GWHGAZTO076252
